Fatty acid beta-oxidation in Mycobacterium vicinigordonae

Class: Lipid metabolism. Proteins placed by automatic annotation (unreviewed entries).

Member: 3-hydroxyacyl-CoA dehydrogenase (EC 1.1.1.35). Genes: H0P51_23960 (A0A7D6HT30)
  a (3S)-3-hydroxyacyl-CoA + NAD(+) = a 3-oxoacyl-CoA + NADH + H(+) [RHEA:22432]
Other members. Genes: H0P51_27250 (A0A7D6DXM4)
